Purine biosynthesis in Actinotalea JY-7876

Genome GCF_014042015.1 (Actinomycetota); 17 of 20 orthologous groups present.

- PurF, Glutamine phosphoribosylpyrophosphate amidotransferase (COG0034; EC 2.4.2.14): H2O74_RS01745 (WP_182112856.1, 514 aa)
  5-phospho-beta-D-ribosylamine + L-glutamate + diphosphate = 5-phospho-alpha-D-ribose 1-diphosphate + L-glutamine + H2O
- PurD, Phosphoribosylamine-glycine ligase (COG0151; EC 6.3.4.13): H2O74_RS01585 (WP_182112828.1, 427 aa)
  5-phospho-beta-D-ribosylamine + glycine + ATP = N(1)-(5-phospho-beta-D-ribosyl)glycinamide + ADP + phosphate + H(+)
- PurN, Folate-dependent phosphoribosylglycinamide formyltransferase (COG0299; EC 2.1.2.2): H2O74_RS12930 (WP_182111952.1, 210 aa)
  N(1)-(5-phospho-beta-D-ribosyl)glycinamide + (6R)-10-formyltetrahydrofolate = N(2)-formyl-N(1)-(5-phospho-beta-D-ribosyl)glycinamide + (6S)-5,6,7,8-tetrahydrofolate + H(+)
- PurU, Formyltetrahydrofolate hydrolase (COG0788; EC 3.5.1.10): H2O74_RS12810 (WP_182111934.1, 295 aa)
  (6R)-10-formyltetrahydrofolate + H2O = (6S)-5,6,7,8-tetrahydrofolate + formate + H(+)
- PurL1, Phosphoribosylformylglycinamidine (FGAM) synthase, synthetase domain (COG0046; EC 6.3.5.3): H2O74_RS01715 (WP_182112850.1, 788 aa)
  N(2)-formyl-N(1)-(5-phospho-beta-D-ribosyl)glycinamide + L-glutamine + ATP + H2O = 2-formamido-N(1)-(5-O-phospho-beta-D-ribosyl)acetamidine + L-glutamate + ADP + phosphate + H(+)
- PurL2, Phosphoribosylformylglycinamidine (FGAM) synthase, glutamine amidotransferase domain (COG0047; EC 6.3.5.3): H2O74_RS01645 (WP_255491721.1, 247 aa)
  N(2)-formyl-N(1)-(5-phospho-beta-D-ribosyl)glycinamide + L-glutamine + ATP + H2O = 2-formamido-N(1)-(5-O-phospho-beta-D-ribosyl)acetamidine + L-glutamate + ADP + phosphate + H(+)
- PurS, Phosphoribosylformylglycinamidine (FGAM) synthase, PurS subunit (COG1828; EC 6.3.5.3): H2O74_RS01640 (WP_182112837.1, 86 aa)
  N(2)-formyl-N(1)-(5-phospho-beta-D-ribosyl)glycinamide + L-glutamine + ATP + H2O = 2-formamido-N(1)-(5-O-phospho-beta-D-ribosyl)acetamidine + L-glutamate + ADP + phosphate + H(+)
- PurM, Phosphoribosylaminoimidazole (AIR) synthetase (COG0150; EC 6.3.3.1): H2O74_RS01750 (WP_182112857.1, 372 aa)
  2-formamido-N(1)-(5-O-phospho-beta-D-ribosyl)acetamidine + ATP = 5-amino-1-(5-phospho-beta-D-ribosyl)imidazole + ADP + phosphate + H(+)
- PurK, Phosphoribosylaminoimidazole carboxylase (NCAIR synthetase) (COG0026; EC 6.3.4.18): H2O74_RS11905 (WP_255491595.1, 384 aa)
  5-amino-1-(5-phospho-beta-D-ribosyl)imidazole + hydrogencarbonate + ATP = 5-carboxyamino-1-(5-phospho-D-ribosyl)imidazole + ADP + phosphate + 2 H(+)
- PurE, Phosphoribosylcarboxyaminoimidazole (NCAIR) mutase (COG0041; EC 5.4.99.18): H2O74_RS11900 (WP_182111782.1, 184 aa)
  5-carboxyamino-1-(5-phospho-D-ribosyl)imidazole + H(+) = 5-amino-1-(5-phospho-D-ribosyl)imidazole-4-carboxylate
- PurC, Phosphoribosylaminoimidazole-succinocarboxamide (SAICAR) synthase (COG0152; EC 6.3.2.6): H2O74_RS01595 (WP_182112830.1, 305 aa)
  5-amino-1-(5-phospho-D-ribosyl)imidazole-4-carboxylate + L-aspartate + ATP = (2S)-2-[5-amino-1-(5-phospho-beta-D-ribosyl)imidazole-4-carboxamido]succinate + ADP + phosphate + 2 H(+)
- PurB, Adenylosuccinate lyase (COG0015; EC 4.3.2.2): H2O74_RS16050 (WP_182112489.1, 498 aa)
  (1) N(6)-(1,2-dicarboxyethyl)-AMP = fumarate + AMP. (2) (2S)-2-[5-amino-1-(5-phospho-beta-D-ribosyl)imidazole-4-carboxamido]succinate = 5-amino-1-(5-phospho-beta-D-ribosyl)imidazole-4-carboxamide + fumarate
- PurH, Phosphoribosylaminoimidazolecarboxamide formyltransferase (AICAR transformylase) (COG0138; EC 2.1.2.3): H2O74_RS12925 (WP_182111951.1, 545 aa)
  (6R)-10-formyltetrahydrofolate + 5-amino-1-(5-phospho-beta-D-ribosyl)imidazole-4-carboxamide = 5-formamido-1-(5-phospho-D-ribosyl)imidazole-4-carboxamide + (6S)-5,6,7,8-tetrahydrofolate
- PurA, Adenylosuccinate synthase (COG0104; EC 6.3.4.4): H2O74_RS01580 (WP_182112827.1, 428 aa)
  IMP + L-aspartate + GTP = N(6)-(1,2-dicarboxyethyl)-AMP + GDP + phosphate + 2 H(+)
- GuaB, IMP dehydrogenase/GMP reductase (COG0516; EC 1.1.1.205): H2O74_RS09115 (WP_182111300.1, 482 aa), H2O74_RS13125 (WP_182111988.1, 374 aa), H2O74_RS13145 (WP_182111991.1, 506 aa)
  IMP + NAD(+) + H2O = XMP + NADH + H(+)
- GuaA1, GMP synthase, glutamine amidotransferase domain (COG0518; EC 6.3.5.2): H2O74_RS02605 (WP_182112992.1, 244 aa), H2O74_RS03120 (WP_182113081.1, 260 aa), H2O74_RS09125 (WP_182111301.1, 253 aa), H2O74_RS13015 (WP_182111967.1, 535 aa)
  XMP + L-glutamine + ATP + H2O = GMP + L-glutamate + AMP + diphosphate + 2 H(+)
- GuaA2, GMP synthase, PP-ATPase domain/subunit (COG0519; EC 6.3.5.2): H2O74_RS13015 (WP_182111967.1, 535 aa)
  XMP + L-glutamine + ATP + H2O = GMP + L-glutamate + AMP + diphosphate + 2 H(+)
Not found in this genome: PurT (COG0027), PurP (COG1759), PurO (COG3363)
